Alanine, aspartate and glutamate metabolism - Alteromonas naphthalenivorans
KEGG pathway alt00250
Organism: Alteromonas naphthalenivorans (Prokaryotes > Bacteria > other Gammaproteobacteria > Alteromonas)
Derived from the reference map by orthology, which does not show that the pathway is active here.
Class: Metabolism > Amino acid metabolism

GABA (gamma-Aminobutyrate) shunt (module M00027, partly present)
Step 1: L-Glutamate => 4-Aminobutanoate. L-Glutamate <=> 4-Aminobutanoate + CO2 (R00261, EC 4.1.1.15). Catalysed by glutamate decarboxylase: ambt_19515.
Step 2: 4-Aminobutanoate <=> Succinate semialdehyde. Reaction R01648 or R10178. No gene is listed for this step.
Step 3: Succinate semialdehyde => Succinate. Succinate semialdehyde + NAD+ + H2O <=> Succinate + NADH + H+ (R00713, EC 1.2.1.16). Catalysed by succinate-semialdehyde dehydrogenase / glutarate-semialdehyde dehydrogenase: ambt_21440. Alternatively: Succinate semialdehyde + NADP+ + H2O <=> Succinate + NADPH + H+ (R00714, EC 1.2.1.16, 1.2.1.79). Catalysed by succinate-semialdehyde dehydrogenase / glutarate-semialdehyde dehydrogenase: ambt_21440.

Further reactions
  L-Glutamate <=> Ammonia + 2-Oxoglutarate. L-Glutamate + NAD+ + H2O <=> 2-Oxoglutarate + Ammonia + NADH + H+ (R00243, EC 1.4.1.2). Catalysed by glutamate dehydrogenase: ambt_08070.
  L-Glutamate <=> Ammonia + 2-Oxoglutarate. L-Glutamate + NADP+ + H2O <=> 2-Oxoglutarate + Ammonia + NADPH + H+ (R00248, EC 1.4.1.13). Catalysed by glutamate synthase (NADPH) large chain: gltB (ambt_01690); glutamate synthase (NADPH) small chain: gltD (ambt_01685).
  L-Glutamine + 2-Oxoglutarate => L-Glutamate. 2 L-Glutamate + NADP+ <=> L-Glutamine + 2-Oxoglutarate + NADPH + H+ (R00114, EC 1.4.1.13). Catalysed by glutamate synthase (NADPH) large chain: gltB; glutamate synthase (NADPH) small chain: gltD.
  L-Glutamate => L-Glutamine. ATP + L-Glutamate + Ammonia <=> ADP + Orthophosphate + L-Glutamine (R00253, EC 6.3.1.2). Catalysed by glutamine synthetase: glnA (ambt_01485).
  L-Glutamine => Ammonia + L-Glutamate. L-Glutamine + H2O <=> L-Glutamate + Ammonia (R00256, EC 3.5.1.2, 6.3.5.5). Catalysed by glutaminase: ambt_03740; carbamoyl-phosphate synthase large subunit: carB (ambt_11470); carbamoyl-phosphate synthase small subunit: ambt_11475.
  L-Glutamine => Carbamoyl phosphate. 2 ATP + L-Glutamine + HCO3- + H2O <=> 2 ADP + Orthophosphate + L-Glutamate + Carbamoyl phosphate (R00575, EC 6.3.5.5). Catalysed by carbamoyl-phosphate synthase large subunit: carB; carbamoyl-phosphate synthase small subunit: ambt_11475.
  L-Glutamine => D-Glucosamine 6-phosphate. L-Glutamine + D-Fructose 6-phosphate <=> L-Glutamate + D-Glucosamine 6-phosphate (R00768, EC 2.6.1.16). Catalysed by glutamine---fructose-6-phosphate transaminase (isomerizing): ambt_20535.
  L-Glutamine => 5-Phosphoribosylamine. 5-Phosphoribosylamine + Diphosphate + L-Glutamate <=> L-Glutamine + 5-Phospho-alpha-D-ribose 1-diphosphate + H2O (R01072, EC 2.4.2.14). Catalysed by amidophosphoribosyltransferase: ambt_05085.
  (S)-1-Pyrroline-5-carboxylate <=> L-Glutamate. (S)-1-Pyrroline-5-carboxylate + NAD+ + 2 H2O <=> L-Glutamate + NADH + H+ (R00707, EC 1.2.1.88). Catalysed by RHH-type transcriptional regulator, proline utilization regulon repressor / proline dehydrogenase / delta 1-pyrroline-5-carboxylate dehydrogenase: ambt_15460.
  (S)-1-Pyrroline-5-carboxylate <=> L-Glutamate. (S)-1-Pyrroline-5-carboxylate + NADP+ + 2 H2O <=> L-Glutamate + NADPH + H+ (R00708, EC 1.2.1.88). Catalysed by RHH-type transcriptional regulator, proline utilization regulon repressor / proline dehydrogenase / delta 1-pyrroline-5-carboxylate dehydrogenase: ambt_15460.
  L-Alanine <=> Pyruvate. L-Alanine + 2-Oxoglutarate <=> Pyruvate + L-Glutamate (R00258, EC 2.6.1.2). Catalysed by alanine-synthesizing transaminase: ambt_09255.
  Pyruvate => L-Alanine. L-Alanine + NAD+ + H2O <=> Pyruvate + Ammonia + NADH + H+ (R00396, EC 1.4.1.1). Catalysed by alanine dehydrogenase: ambt_08480.
  L-Alanine => Pyruvate. L-Alanine + Glyoxylate <=> Pyruvate + Glycine (R00369, EC 2.6.1.44). Catalysed by alanine-glyoxylate transaminase / serine-glyoxylate transaminase / serine-pyruvate transaminase: ambt_08000.
  L-Aspartate <=> Oxaloacetate. L-Aspartate + 2-Oxoglutarate <=> Oxaloacetate + L-Glutamate (R00355, EC 2.6.1.1). Catalysed by aspartate aminotransferase: ambt_09075.
  L-Aspartate => Oxaloacetate. L-Aspartate + H2O + Oxygen <=> Oxaloacetate + Ammonia + Hydrogen peroxide (R00357, EC 1.4.3.16). Catalysed by L-aspartate oxidase: ambt_04250.
  L-Asparagine => L-Aspartate. L-Asparagine + H2O <=> L-Aspartate + Ammonia (R00485, EC 3.5.1.1). Catalysed by L-asparaginase: ansA (ambt_09585).
  N-Acetyl-L-aspartate => L-Aspartate. N-Acetyl-L-aspartate + H2O <=> Acetate + L-Aspartate (R00488, EC 3.5.1.15). Catalysed by aspartoacylase: ambt_02255.
  L-Aspartate <=> L-Asparagine. ATP + L-Aspartate + L-Glutamine + H2O <=> AMP + Diphosphate + L-Asparagine + L-Glutamate (R00578, EC 6.3.5.4). Catalysed by asparagine synthase (glutamine-hydrolysing): asnB (ambt_12465).
  L-Aspartate => N6-(1,2-Dicarboxyethyl)-AMP. GTP + IMP + L-Aspartate <=> GDP + Orthophosphate + N6-(1,2-Dicarboxyethyl)-AMP (R01135, EC 6.3.4.4). Catalysed by adenylosuccinate synthase: ambt_15800.
  N6-(1,2-Dicarboxyethyl)-AMP => Fumarate. N6-(1,2-Dicarboxyethyl)-AMP <=> Fumarate + AMP (R01083, EC 4.3.2.2). Catalysed by adenylosuccinate lyase: ambt_09690.
  L-Aspartate => N-Carbamoyl-L-aspartate. Carbamoyl phosphate + L-Aspartate <=> Orthophosphate + N-Carbamoyl-L-aspartate (R01397, EC 2.1.3.2). Catalysed by aspartate carbamoyltransferase catalytic subunit: ambt_16300.
  L-Aspartate => N-(L-Arginino)succinate. ATP + L-Citrulline + L-Aspartate <=> AMP + Diphosphate + N-(L-Arginino)succinate (R01954, EC 6.3.4.5). Catalysed by argininosuccinate synthase: ambt_16090.
